Short day regulated expression of florigens

Organism: Triticum turgidum
Source: Plant Reactome R-TTU-8934108; GO: inflorescence development (GO:0010229)

Inferred computationally, by protein orthology, from the curated rice pathway; names of forms and residue numbers follow that pathway's proteins.

Parent pathway: Inflorescence development

Steps, following the curated links (steps without a link are placed after those that make their inputs):

1. Formation of LC2:VIL2 complex
Reaction: Homologues of LC2 + Homologues of VIL2 => LC2:VIL2
Location: nucleoplasm
Where:
  Homologues of LC2 = any of TRITD6Av1G040660, TRITD6Bv1G052970
  Homologues of VIL2 = any of TRITD5Bv1G049100, TRITD5Av1G054110
  LC2:VIL2 = complex of Homologues of LC2, Homologues of VIL2

2. Expression of LF
Outputs: Homologues of LF
Location: nucleoplasm
Inhibitors (-): LC2:VIL2
Where:
  Homologues of LF = any of TRITD1Av1G205210, TRITD1Bv1G195110

3. Expression of Hd1 under short day photoperiod
Outputs: Homologues of Hd1
Location: nucleoplasm
Inhibitors (-): Homologues of LF
Where:
  Homologues of Hd1 = any of TRITD7Av1G073610, TRITD7Bv1G049470
Leads to: step 4

4. Expression of Ghd8 under short day photoperiod
Outputs: Homologues of Ghd8
Location: nucleoplasm
Activated by: Homologues of Hd1
Where:
  Homologues of Ghd8 = any of TRITD2Av1G216220, TRITD2Bv1G180300

5. Homodimerization of HAF1
Reaction: 2 Homologues of HAF1 => HAF1 homodimer
Location: nucleoplasm
Where:
  Homologues of HAF1 = any of TRITD2Bv1G239650, TRITD2Av1G275840
  HAF1 homodimer = complex of 2 Homologues of HAF1

6. Binding of HAF1 to Hd1
Reaction: HAF1 homodimer + Homologues of Hd1 => Hd1:HAF1
Location: nucleoplasm
Catalyst: HAF1 homodimer, ubiquitin protein ligase activity
Where:
  Hd1:HAF1 = complex of HAF1 homodimer, Homologues of Hd1

7. Ubiquitin mediated degradation of Hd1
Reaction: Hd1:HAF1 => Homologues of Hd1 ubi
Location: nucleoplasm
Where:
  Homologues of Hd1 ubi = any of TRITD7Av1G073610 {ubiquitinylated lysine}, TRITD7Bv1G049470 {ubiquitinylated lysine}

8. Expression of MADS51 under short day photoperiod
Outputs: Homologues of MADS51
Location: nucleoplasm
Activated by: Homologues of SDG724
Where:
  Homologues of MADS51 = any of TRITD3Bv1G239410, TRITD5Av1G246630, TRITD3Bv1G239180, TRITD4Bv1G196020, TRITD3Av1G246970
  Homologues of SDG724 = any of TRITD5Bv1G110200, TRITD5Av1G131160, TRITD7Av1G241930, TRITD7Bv1G190880

9. Expression of COL13
Outputs: Homologues of COL13
Location: nucleoplasm
Activated by: Homologues of PfrB
Where:
  Homologues of COL13 = any of TRITD2Bv1G042830, TRITD2Av1G033790
  Homologues of PfrB = any of TRITD4Av1G061390, TRITD4Bv1G114780

10. Expression of COL4
Outputs: TRITD6Av1G138000
Location: nucleoplasm

11. Expression of MADS50 (ABA-independent)
Outputs: Homologues of MADS50
Location: nucleoplasm
Where:
  Homologues of MADS50 = any of TRITD5Av1G245590, TRITD4Bv1G194510

Members (28): TRITD1Av1G205210, TRITD1Bv1G195110, TRITD2Av1G033790, TRITD2Av1G216220, TRITD2Av1G275840, TRITD2Bv1G042830, TRITD2Bv1G180300, TRITD2Bv1G239650, TRITD3Av1G246970, TRITD3Bv1G239180, TRITD3Bv1G239410, TRITD4Av1G061390, TRITD4Bv1G114780, TRITD4Bv1G194510, TRITD4Bv1G196020, TRITD5Av1G054110, TRITD5Av1G131160, TRITD5Av1G245590, TRITD5Av1G246630, TRITD5Bv1G049100, TRITD5Bv1G110200, TRITD6Av1G040660, TRITD6Av1G138000, TRITD6Bv1G052970, TRITD7Av1G073610, TRITD7Av1G241930, TRITD7Bv1G049470, TRITD7Bv1G190880